Organism: Oryza barthii
Source: ObarthiiCyc enzyme list, placed on PMN pathways by enzyme name (computationally predicted pathway/genome database)

Reactions in order:
1. (S)-(+)-allantoin [out] + H+ [out] => (S)-(+)-allantoin [in] + H+ [in] (location: inner membrane (sensu Gram-negative Bacteria))
   no enzyme is linked to this step in the database
2. (S)-(+)-allantoin + H2O => H+ + allantoate (EC 3.5.2.5)
   enzyme: allantoinase, encoded by OBART04G29890
3. 2 H+ + allantoate + H2O => (S)-ureidoglycine + ammonium + CO2 (EC 3.5.3.9)
   enzyme: allantoate amidohydrolase, encoded by OBART06G23970
4. (S)-ureidoglycine + H2O => (S)-ureidoglycolate + ammonium (EC 3.5.3.26)
   enzyme: (S)-ureidoglycine aminohydrolase, encoded by OBART07G14980
5. 2 H+ + H2O + (S)-ureidoglycolate => 2 ammonium + CO2 + glyoxylate (EC 3.5.1.116)
   enzyme: ureidoglycolate amidohydrolase, encoded by OBART12G17870

Genes (4): OBART04G29890, OBART06G23970, OBART07G14980, OBART12G17870

Pathway name: allantoin degradation to glyoxylate II

Identifier: PWY-5692
Pathway class: Allantoin Degradation
Sub-pathways: allantoin degradation to ureidoglycolate II (ammonia producing)
Evidence in the reference record: experimental
References: PMID 10860551

Summary (from the reference record of this pathway):
As part of the allantoin degradation pathway, allantoate can be converted to S-ureidoglycolate in two routes. In one route (EC 3.5.3.4) the nitrogen is liberated as urea and in the other (EC 3.5.3.9) it is liberated as ammonia (the later route is performed in two steps, via the intermediate a (-)-ureidoglycine). In addition, there are two possible routes from S-ureidoglycolate to glyoxylate: In one route (EC 4.3.2.3) nitrogen is liberated as urea, and the other (EC 3.5.3.19) it is liberated as ammonia. There has been an ongoing debate which of these routes is used by the soy bean plant Glycine max. Early reports found that different cultivars were utilizing different routes [PMID 16664492, 16664133, 16665292, 16666035, 10944160]. Specifically, [PMID 16666035] reported that this plant is the first organism in which the whole pathway proceeds without production of urea, and this pathway is described here. It should be noted that a later study questioned this statement, suggesting that the previous investigations may have been misled by side effects of the enzyme inhibitor used. That study proposed that both cultivars are utilizing the same degradation pathway, in which the route from allantoate to S-ureidoglycolate involves the production of ammonia, while the conversion of S-ureidoglycolate to glyoxylate was carried out by EC 4.3.2.3, resulting in production of urea [PMID 15020640] (see allantoin degradation to glyoxylate III).
